Cell wall organisation > cell wall proteins > hydroxyproline-rich glycoprotein activities
Oryza sativa Japonica Group, MapMan bin assignment (MapMan store resource 541)

Identifier: 21.4.1
Parent bin: Cell wall organisation > cell wall proteins
Child terms with annotated genes: Cell wall organisation > cell wall proteins > hydroxyproline-rich glycoprotein activities > arabinogalactan-protein activities (53); Cell wall organisation > cell wall proteins > hydroxyproline-rich glycoprotein activities > extensin activities (17)

Cell wall organisation > cell wall proteins > hydroxyproline-rich glycoprotein activities > arabinogalactan-protein activities (53):
- LOC107275810 (hydroxyproline O-galactosyltransferase HPGT3)
- LOC4345902 (fasciclin-like arabinogalactan protein 1)
- LOC9272120 (fasciclin-like arabinogalactan protein 13)
- LOC4344592 (hydroxyproline O-galactosyltransferase GALT2)
- LOC9270363 (non-specific lipid transfer protein GPI-anchored 5)
- LOC4334368 (fasciclin-like arabinogalactan protein 16)
- LOC107275617 (fasciclin-like arabinogalactan protein 14)
- LOC4334399 (non-specific lipid transfer protein GPI-anchored 5)
- LOC4340286 (hydroxyproline O-galactosyltransferase HPGT3)
- LOC4342645 (hydroxyproline O-galactosyltransferase GALT6)
- LOC4339617 (fasciclin-like arabinogalactan protein 13)
- LOC4347365 (fasciclin-like arabinogalactan protein 1)
- LOC4345960 (fasciclin-like arabinogalactan protein 7)
- LOC4334401 (non-specific lipid transfer protein GPI-anchored 26)
- LOC4334481 (hydroxyproline O-galactosyltransferase GALT6)
- LOC4345261 (fasciclin-like arabinogalactan protein 1)
- LOC4326326 (fasciclin-like arabinogalactan protein 11)
- LOC4324060 (fasciclin-like arabinogalactan protein 11)
- LOC4331916 (non-specific lipid-transfer protein-like protein At2g13820)
- LOC4346499 (fasciclin-like arabinogalactan protein 2)
- LOC4331484 (fasciclin-like arabinogalactan protein 10)
- LOC4345458 (hydroxyproline O-galactosyltransferase HPGT1)
- LOC4336730 (fasciclin-like arabinogalactan protein 8)
- LOC4339156 (non-specific lipid transfer protein GPI-anchored 12)
- LOC4342643 (hydroxyproline O-galactosyltransferase GALT6)
- LOC4341720 (fasciclin-like arabinogalactan protein 14)
- LOC4330588 (fasciclin-like arabinogalactan protein 1)
- LOC4326981 (hydroxyproline O-galactosyltransferase GALT3)
- LOC4342534 (non-specific lipid transfer protein GPI-anchored 5)
- LOC4327395 (fasciclin-like arabinogalactan protein 4)
- LOC9269038 (fasciclin-like arabinogalactan protein 7)
- LOC9271858 (fasciclin-like arabinogalactan protein 13)
- LOC4336127 (fasciclin-like arabinogalactan protein 7)
- LOC4334811 (predicted GPI-anchored protein 58)
- LOC_Os03g48610
- LOC4329299 (fasciclin-like arabinogalactan protein 3)
- LOC4332695 (non-specific lipid transfer protein GPI-anchored 2)
- LOC4342528 (non-specific lipid transfer protein GPI-anchored 5)
- LOC4326536 (classical arabinogalactan protein 26)
- LOC4342453 (fasciclin-like arabinogalactan protein 15)
- LOC4334367 (fasciclin-like arabinogalactan protein 16)
- LOC4334478 (hydroxyproline O-galactosyltransferase GALT6)
- LOC9270480 (non-specific lipid transfer protein GPI-anchored 2)
- LOC107276423 (hydroxyproline O-galactosyltransferase GALT2)
- LOC4331741 (non-specific lipid transfer protein GPI-anchored 14)
- LOC4342656 (non-specific lipid transfer protein GPI-anchored 14)
- LOC4337901 (fasciclin-like arabinogalactan protein 11)
- LOC4336128 (fasciclin-like arabinogalactan protein 7)
- LOC4342529 (non-specific lipid transfer protein GPI-anchored 5)
- LOC4329121 (fasciclin-like arabinogalactan protein 6)
- LOC4343965 (non-specific lipid transfer protein-like 1)
- LOC4334484 (non-specific lipid transfer protein GPI-anchored 14)
- LOC4339010 (fasciclin-like arabinogalactan protein 4)

Cell wall organisation > cell wall proteins > hydroxyproline-rich glycoprotein activities > extensin activities (17):
LOC4325021 LOC4325171 LOC4325349 LOC4326290 LOC4326385 LOC4328242 LOC4331790 LOC4333340 LOC4333524 LOC4334413 LOC4337979 LOC4338656 LOC4340306 LOC4341996 LOC4343755 LOC4352446 LOC9272001
